MapMan bin: Chromatin organisation > nucleosome remodeling > SWI/SNF chromatin remodeling complexes > BAF-type modules > component GLTSCR
Species: Digitaria exilis
Database: MapMan bin assignment (PLAZA 5.0)
Identifier: 12.4.1.2.4
Parent bin: Chromatin organisation > nucleosome remodeling > SWI/SNF chromatin remodeling complexes > BAF-type modules

Genes assigned to this bin (3):
- Dexi3A01G0029530
- Dexi3B01G0030690
- Dexi7B01G0005680
